# St6gal2
Organism: Rattus norvegicus (translated from human by orthology)
Evidence: text mining, prediction, high-throughput screens or automatic expansion of pathway diagrams; not curated as such by hand
Identifier: Q701R3
Protein name: Beta-galactoside alpha-2,6-sialyltransferase 2

Text-mined or predicted regulation:
Ebf1 (Transcription factor COE1) induces transcription of St6gal2 [GEREDB; PMID 19768537]
Pura induces transcription of St6gal2 [GEREDB; PMID 19768537]
Sox5 (Transcription factor SOX-5) induces transcription of St6gal2 [GEREDB; PMID 19768537]
Transcription factors without a cited paper, each regulates transcription of St6gal2: A0A8I5ZMQ8, A6IHU9, Egr1, Fos, Foxa1, Gata3, Mitf, Tfap2c [PAZAR, DoRothEA confidence D]